Organism: Asparagus officinalis
Source: MapMan bin assignment (PLAZA 5.0)

Genes assigned to this bin (1):
- evm.TU.AsparagusV1_04.3532.V1.1

MapMan bin: Cellular respiration > oxidative phosphorylation > NADH dehydrogenase complex > non-core modules > beta subcomplex > component NDUFB8
Identifier: 2.4.1.4.2.6
Parent bin: Cellular respiration > oxidative phosphorylation > NADH dehydrogenase complex > non-core modules > beta subcomplex
